EMBL GEMs Campylobacter cuniculorum DSM 23162 LMG 24588: Glycerophospholipid metabolism
Organism: Campylobacter cuniculorum DSM 23162 LMG 24588
59 reactions and 6 genes.
The model file names no subsystems; reactions are grouped by the subsystem or pathway that their identifiers have in BiGG, VMH, KEGG or MetaCyc, so a group may be only a fragment of its pathway.

- Dodecanoyl-ACP (n-C12:0ACP) + H+ + Phosphate => Acyl carrier protein + Dodecanoly-phosphate (n-C12:0) in the cytosol. Acyl-(acyl carrier protein):phosphate acyltransferase (C12:0), encoded by WP_027304979.1.
- Dodecanoly-phosphate (n-C12:0) + H2O => Dodecanoate (n-C12:0) + 2 H+ + Phosphate in the cytosol. Acylphosphatase (C12:0), no gene assigned.
- 2-Acyl-sn-glycero-3-phosphoethanolamine (n-C12:0) + ATP + Dodecanoate (n-C12:0) => AMP + Phosphatidylethanolamine (didodecanoyl, n-C12:0) + Diphosphate in the cytosol. 2-acyl-glycerophospho-ethanolamine acyltransferase (n-C12:0), encoded by WP_027306340.1.
- 2-Acyl-sn-glycero-3-phosphoglycerol (n-C12:0) + ATP + Dodecanoate (n-C12:0) => AMP + Phosphatidylglycerol (didodecanoyl, n-C12:0) + Diphosphate in the cytosol. 2-acyl-glycerophospho-glycerol acyltransferase (n-C12:0), encoded by WP_027306340.1.
- H+ + Myristoyl-ACP (n-C14:0ACP) + Phosphate => Acyl carrier protein + Tetradecanoyl-phosphate (n-C14:0) in the cytosol. Acyl-(acyl carrier protein):phosphate acyltransferase (C14:0), encoded by WP_027304979.1.
- H2O + Tetradecanoyl-phosphate (n-C14:0) => 2 H+ + Phosphate + Tetradecanoate (n-C14:0) in the cytosol. Acylphosphatase (C14:0), no gene assigned.
- 2-Acyl-sn-glycero-3-phosphoethanolamine (n-C14:0) + ATP + Tetradecanoate (n-C14:0) => AMP + Phosphatidylethanolamine (ditetradecanoyl, n-C14:0) + Diphosphate in the cytosol. 2-acyl-glycerophospho-ethanolamine acyltransferase (n-C14:0), encoded by WP_027306340.1.
- 2-Acyl-sn-glycero-3-phosphoglycerol (n-C14:0) + ATP + Tetradecanoate (n-C14:0) => AMP + Phosphatidylglycerol (ditetradecanoyl, n-C14:0) + Diphosphate in the cytosol. 2-acyl-glycerophospho-glycerol acyltransferase (n-C14:0), encoded by WP_027306340.1.
- H+ + Phosphate + Cis-tetradec-7-enoyl-[acyl-carrier protein] (n-C14:1) => Acyl carrier protein + Tetradecanoyl-phosphate (n-C14:1) in the cytosol. Acyl-(acyl carrier protein):phosphate acyltransferase (C14:1), encoded by WP_027304979.1.
- H2O + Tetradecanoyl-phosphate (n-C14:1) => 2 H+ + Phosphate + Tetradecenoate (n-C14:1) in the cytosol. Acylphosphatase (C14:1), no gene assigned.
- 2-Acyl-sn-glycero-3-phosphoethanolamine (n-C14:1) + ATP + Tetradecenoate (n-C14:1) => AMP + Phosphatidylethanolamine (ditetradec-7-enoyl, n-C14:1) + Diphosphate in the cytosol. 2-acyl-glycerophospho-ethanolamine acyltransferase (n-C14:1), encoded by WP_027306340.1.
- 2-Acyl-sn-glycero-3-phosphoglycerol (n-C14:1) + ATP + Tetradecenoate (n-C14:1) => AMP + Phosphatidylglycerol (ditetradec-7-enoyl, n-C14:1) + Diphosphate in the cytosol. 2-acyl-glycerophospho-glycerol acyltransferase (n-C14:1), encoded by WP_027306340.1.
- H+ + Palmitoyl-ACP (n-C16:0ACP) + Phosphate => Acyl carrier protein + Hexadecanoyl-phosphate (n-C16:0) in the cytosol. Acyl-(acyl carrier protein):phosphate acyltransferase (C16:0), encoded by WP_027304979.1.
- H2O + Hexadecanoyl-phosphate (n-C16:0) => 2 H+ + Hexadecanoate (n-C16:0) + Phosphate in the cytosol. Acylphosphatase (C16:0), no gene assigned.
- 2-Acyl-sn-glycero-3-phosphoethanolamine (n-C16:0) + ATP + Hexadecanoate (n-C16:0) => AMP + Phosphatidylethanolamine (dihexadecanoyl, n-C16:0) + Diphosphate in the cytosol. 2-acyl-glycerophospho-ethanolamine acyltransferase (n-C16:0) (EC 2.3.1.40), encoded by WP_027306340.1.
- 2-Acyl-sn-glycero-3-phosphoglycerol (n-C16:0) + ATP + Hexadecanoate (n-C16:0) => AMP + Phosphatidylglycerol (dihexadecanoyl, n-C16:0) + Diphosphate in the cytosol. 2-acyl-glycerophospho-glycerol acyltransferase (n-C16:0), encoded by WP_027306340.1.
- H+ + Cis-hexadec-9-enoyl-[acyl-carrier protein] (n-C16:1) + Phosphate => Acyl carrier protein + Hexadecanoyl-phosphate (n-C16:1) in the cytosol. Acyl-(acyl carrier protein):phosphate acyltransferase (C16:1), encoded by WP_027304979.1.
- H2O + Hexadecanoyl-phosphate (n-C16:1) => 2 H+ + Hexadecenoate (n-C16:1) + Phosphate in the cytosol. Acylphosphatase (C16:1), no gene assigned.
- 2-Acyl-sn-glycero-3-phosphoethanolamine (n-C16:1) + ATP + Hexadecenoate (n-C16:1) => AMP + Phosphatidylethanolamine (dihexadec-9enoyl, n-C16:1) + Diphosphate in the cytosol. 2-acyl-glycerophospho-ethanolamine acyltransferase (n-C16:1), encoded by WP_027306340.1.
- 2-Acyl-sn-glycero-3-phosphoglycerol (n-C16:1) + ATP + Hexadecenoate (n-C16:1) => AMP + Phosphatidylglycerol (dihexadec-9-enoyl, n-C16:1) + Diphosphate in the cytosol. 2-acyl-glycerophospho-glycerol acyltransferase (n-C16:1), encoded by WP_027306340.1.
- H+ + Octadecanoyl-ACP (n-C18:0ACP) + Phosphate => Acyl carrier protein + Octadecanoyl-phosphate (n-C18:0) in the cytosol. Acyl-(acyl carrier protein):phosphate acyltransferase (C18:0), encoded by WP_027304979.1.
- Glycerol 3-phosphate + Octadecanoyl-phosphate (n-C18:0) => 1-octadecanoyl-sn-glycerol 3-phosphate + H+ + Phosphate in the cytosol. Acyl-phosphate:glycerol-3-phosphate acyltransferase (C18:0), encoded by WP_027305756.1.
- 1-octadecanoyl-sn-glycerol 3-phosphate + Octadecanoyl-ACP (n-C18:0ACP) => Acyl carrier protein + 1,2-dioctadecanoyl-sn-glycerol 3-phosphate in the cytosol. 1-octadecanoyl-sn-glycerol 3-phosphate O-acyltransferase (n-C18:0) (EC 2.3.1.51), no gene assigned.
- H2O + Octadecanoyl-phosphate (n-C18:0) => 2 H+ + Octadecanoate (n-C18:0) + Phosphate in the cytosol. Acylphosphatase (C18:0), no gene assigned.
- 2-Acyl-sn-glycero-3-phosphoethanolamine (n-C18:0) + ATP + Octadecanoate (n-C18:0) => AMP + Phosphatidylethanolamine (dioctadecanoyl, n-C18:0) + Diphosphate in the cytosol. 2-acyl-glycerophospho-ethanolamine acyltransferase (n-C18:0) (EC 2.3.1.40), encoded by WP_027306340.1.
- 2-Acyl-sn-glycero-3-phosphoglycerol (n-C18:0) + ATP + Octadecanoate (n-C18:0) => AMP + Phosphatidylglycerol (dioctadecanoyl, n-C18:0) + Diphosphate in the cytosol. 2-acyl-glycerophospho-glycerol acyltransferase (n-C18:0), encoded by WP_027306340.1.
- H+ + Cis-octadec-11-enoyl-[acyl-carrier protein] (n-C18:1) + Phosphate => Acyl carrier protein + Octadecanoyl-phosphate (n-C18:1) in the cytosol. Acyl-(acyl carrier protein):phosphate acyltransferase (C18:1), encoded by WP_027304979.1.
- Glycerol 3-phosphate + Octadecanoyl-phosphate (n-C18:1) => 1-octadec-11-enoyl-sn-glycerol 3-phosphate + H+ + Phosphate in the cytosol. Acyl-phosphate:glycerol-3-phosphate acyltransferase (C18:1), encoded by WP_027305756.1.
- 1-octadec-11-enoyl-sn-glycerol 3-phosphate + Cis-octadec-11-enoyl-[acyl-carrier protein] (n-C18:1) => Acyl carrier protein + 1,2-dioctadec-11-enoyl-sn-glycerol 3-phosphate in the cytosol. 1-octadec-7-enoyl-sn-glycerol 3-phosphate O-acyltransferase (n-C18:1) (EC 2.3.1.51), no gene assigned.
- 1,2-Diacyl-sn-glycerol (didodecanoyl, n-C12:0) + ATP => ADP + H+ + 1,2-didodecanoyl-sn-glycerol 3-phosphate in the cytosol. Diacylglycerol kinase (n-C12:0), encoded by WP_027305778.1.
- 1,2-Diacyl-sn-glycerol (ditetradecanoyl, n-C14:0) + ATP => ADP + H+ + 1,2-ditetradecanoyl-sn-glycerol 3-phosphate in the cytosol. Diacylglycerol kinase (n-C14:0), encoded by WP_027305778.1.
- 1,2-Diacyl-sn-glycerol (ditetradec-7-enoyl, n-C14:1) + ATP => ADP + H+ + 1,2-ditetradec-7-enoyl-sn-glycerol 3-phosphate in the cytosol. Diacylglycerol kinase (n-C14:1), encoded by WP_027305778.1.
- 1,2-Diacyl-sn-glycerol (dihexadecanoyl, n-C16:0) + ATP => ADP + H+ + 1,2-dihexadecanoyl-sn-glycerol 3-phosphate in the cytosol. Diacylglycerol kinase (n-C16:0) (EC 2.7.1.107), encoded by WP_027305778.1.
- Sn-Glycero-3-phosphoethanolamine + H2O => Ethanolamine + Glycerol 3-phosphate + H+ in the cytosol. Glycerophosphodiester phosphodiesterase (Glycerophosphoethanolamine) (EC 3.1.4.46), encoded by WP_085296635.1.
- Glycerol 3-phosphate + NAD+ <=> Dihydroxyacetone phosphate + H+ + NADH in the cytosol. Glycerol-3-phosphate dehydrogenase (NAD) (EC 1.1.1.94), encoded by WP_027305272.1.
- 2-octadecanoyl-sn-glycerol 3-phosphate + H2O => Glycerol 3-phosphate + 2 H+ + Octadecanoate (n-C18:0) in the cytosol. Lysophospholipase L2 (2-acylglycerophosphotidate, n-C18:0) (EC 3.1.1.5), no gene assigned.
- 2-octadec-11-enoyl-sn-glycerol 3-phosphate + H2O => Glycerol 3-phosphate + 2 H+ + Octadecenoate (n-C18:1) in the cytosol. Lysophospholipase L2 (2-acylglycerophosphotidate, n-C18:1), no gene assigned.
- 2-Acyl-sn-glycero-3-phosphoethanolamine (n-C18:1) + ATP + Octadecenoate (n-C18:1) => AMP + Phosphatidylethanolamine (dioctadec-11-enoyl, n-C18:1) + Diphosphate in the cytosol. 2-acyl-glycerophospho-ethanolamine acyltransferase (n-C18:1), encoded by WP_027306340.1.
- 2-Acyl-sn-glycero-3-phosphoglycerol (n-C18:1) + ATP + Octadecenoate (n-C18:1) => AMP + Phosphatidylglycerol (dioctadec-11-enoyl, n-C18:1) + Diphosphate in the cytosol. 2-acyl-glycerophospho-glycerol acyltransferase (n-C18:1), encoded by WP_027306340.1.
- H2O + 1,2-didodecanoyl-sn-glycerol 3-phosphate => 1,2-Diacyl-sn-glycerol (didodecanoyl, n-C12:0) + Phosphate in the periplasm. Phosphatidate phosphatase (periplasmic, n-C12:0), no gene assigned.
- H2O + 1,2-ditetradecanoyl-sn-glycerol 3-phosphate => 1,2-Diacyl-sn-glycerol (ditetradecanoyl, n-C14:0) + Phosphate in the periplasm. Phosphatidate phosphatase (periplasmic, n-C14:0), no gene assigned.
- H2O + 1,2-ditetradec-7-enoyl-sn-glycerol 3-phosphate => 1,2-Diacyl-sn-glycerol (ditetradec-7-enoyl, n-C14:1) + Phosphate in the periplasm. Phosphatidate phosphatase (periplasmic, n-C14:1), no gene assigned.
- H2O + 1,2-dihexadecanoyl-sn-glycerol 3-phosphate => 1,2-Diacyl-sn-glycerol (dihexadecanoyl, n-C16:0) + Phosphate in the periplasm. Phosphatidate phosphatase (periplasmic, n-C16:0) (EC 3.1.3.4), no gene assigned.
- H2O + 1,2-dioctadecanoyl-sn-glycerol 3-phosphate => 2-octadecanoyl-sn-glycerol 3-phosphate + Octadecanoate (n-C18:0) in the periplasm. Phospholipase A1 (phosphatidate, n-C18:0) (periplasm) (EC 3.1.1.32), no gene assigned.
- H2O + 1,2-dioctadec-11-enoyl-sn-glycerol 3-phosphate => 2-octadec-11-enoyl-sn-glycerol 3-phosphate + Octadecenoate (n-C18:1) in the periplasm. Phospholipase A1 (phosphatidate, n-C18:1) (periplasm), no gene assigned.
- H2O + Phosphatidylethanolamine (didodecanoyl, n-C12:0) => 2-Acyl-sn-glycero-3-phosphoethanolamine (n-C12:0) + Dodecanoate (n-C12:0) + H+ in the periplasm. Phospholipase A1 (phosphatidylethanolamine, n-C12:0) (periplasm), no gene assigned.
- H2O + Phosphatidylethanolamine (ditetradecanoyl, n-C14:0) => 2-Acyl-sn-glycero-3-phosphoethanolamine (n-C14:0) + H+ + Tetradecanoate (n-C14:0) in the periplasm. Phospholipase A1 (phosphatidylethanolamine, n-C14:0) (periplasm), no gene assigned.
- H2O + Phosphatidylethanolamine (ditetradec-7-enoyl, n-C14:1) => 2-Acyl-sn-glycero-3-phosphoethanolamine (n-C14:1) + H+ + Tetradecenoate (n-C14:1) in the periplasm. Phospholipase A1 (phosphatidylethanolamine, n-C14:1) (periplasm), no gene assigned.
- H2O + Phosphatidylethanolamine (dihexadecanoyl, n-C16:0) => 2-Acyl-sn-glycero-3-phosphoethanolamine (n-C16:0) + H+ + Hexadecanoate (n-C16:0) in the periplasm. Phospholipase A1 (phosphatidylethanolamine, n-C16:0) (periplasm) (EC 3.1.1.32), no gene assigned.
- H2O + Phosphatidylethanolamine (dihexadec-9enoyl, n-C16:1) => 2-Acyl-sn-glycero-3-phosphoethanolamine (n-C16:1) + H+ + Hexadecenoate (n-C16:1) in the periplasm. Phospholipase A1 (phosphatidylethanolamine, n-C16:1) (periplasm), no gene assigned.
- H2O + Phosphatidylethanolamine (dioctadecanoyl, n-C18:0) => 2-Acyl-sn-glycero-3-phosphoethanolamine (n-C18:0) + H+ + Octadecanoate (n-C18:0) in the periplasm. Phospholipase A1 (phosphatidylethanolamine, n-C18:0) (periplasm) (EC 3.1.1.32), no gene assigned.
- H2O + Phosphatidylethanolamine (dioctadec-11-enoyl, n-C18:1) => 2-Acyl-sn-glycero-3-phosphoethanolamine (n-C18:1) + H+ + Octadecenoate (n-C18:1) in the periplasm. Phospholipase A1 (phosphatidylethanolamine, n-C18:1) (periplasm), no gene assigned.
- H2O + Phosphatidylglycerol (didodecanoyl, n-C12:0) => 2-Acyl-sn-glycero-3-phosphoglycerol (n-C12:0) + Dodecanoate (n-C12:0) + H+ in the periplasm. Phospholipase A1 (phosphatidylglycerol, n-C12:0) (periplasm), no gene assigned.
- H2O + Phosphatidylglycerol (ditetradecanoyl, n-C14:0) => 2-Acyl-sn-glycero-3-phosphoglycerol (n-C14:0) + H+ + Tetradecanoate (n-C14:0) in the periplasm. Phospholipase A1 (phosphatidylglycerol, n-C14:0) (periplasm), no gene assigned.
- H2O + Phosphatidylglycerol (ditetradec-7-enoyl, n-C14:1) => 2-Acyl-sn-glycero-3-phosphoglycerol (n-C14:1) + H+ + Tetradecenoate (n-C14:1) in the periplasm. Phospholipase A1 (phosphatidylglycerol, n-C14:1) (periplasm), no gene assigned.
- H2O + Phosphatidylglycerol (dihexadecanoyl, n-C16:0) => 2-Acyl-sn-glycero-3-phosphoglycerol (n-C16:0) + H+ + Hexadecanoate (n-C16:0) in the periplasm. Phospholipase A1 (phosphatidylglycerol, n-C16:0) (periplasm), no gene assigned.
- H2O + Phosphatidylglycerol (dihexadec-9-enoyl, n-C16:1) => 2-Acyl-sn-glycero-3-phosphoglycerol (n-C16:1) + H+ + Hexadecenoate (n-C16:1) in the periplasm. Phospholipase A1 (phosphatidylglycerol, n-C16:1) (periplasm), no gene assigned.
- H2O + Phosphatidylglycerol (dioctadecanoyl, n-C18:0) => 2-Acyl-sn-glycero-3-phosphoglycerol (n-C18:0) + H+ + Octadecanoate (n-C18:0) in the periplasm. Phospholipase A1 (phosphatidylglycerol, n-C18:0) (periplasm), no gene assigned.
- H2O + Phosphatidylglycerol (dioctadec-11-enoyl, n-C18:1) => 2-Acyl-sn-glycero-3-phosphoglycerol (n-C18:1) + H+ + Octadecenoate (n-C18:1) in the periplasm. Phospholipase A1 (phosphatidylglycerol, n-C18:1) (periplasm), no gene assigned.